inosine-5'-phosphate biosynthesis II

Organism: Salvia miltiorrhiza Bunge
Source: RedsageCyc enzyme list, placed on PMN pathways by enzyme name (computationally predicted pathway/genome database)

Reaction steps:
1. 5-amino-1-(5-phospho-β-D-ribosyl)imidazole + CO2 <=> 2 H+ + 5-amino-1-(5-phospho-D-ribosyl)imidazole-4-carboxylate (EC 4.1.1.21; AIRCARBOXY-RXN)
   enzyme: phosphoribosylaminoimidazole carboxylase, encoded by SMIL_00028077
2. ATP + 5-amino-1-(5-phospho-D-ribosyl)imidazole-4-carboxylate + L-aspartate => H+ + ADP + phosphate + 5'-phosphoribosyl-4-(N-succinocarboxamide)-5-aminoimidazole (EC 6.3.2.6; SAICARSYN-RXN)
   enzyme: phosphoribosylaminoimidazole-succinocarboxamide synthase, encoded by SMIL_00011763
3. 5'-phosphoribosyl-4-(N-succinocarboxamide)-5-aminoimidazole => fumarate + 5-amino-1-(5-phospho-D-ribosyl)imidazole-4-carboxamide (EC 4.3.2.2; AICARSYN-RXN)
   enzyme: 5'-phosphoribosyl-4-(N-succinocarboxamide)-5-aminoimidazole lyase, encoded by SMIL_00013318, SMIL_00021781
4. an N10-formyltetrahydrofolate + 5-amino-1-(5-phospho-D-ribosyl)imidazole-4-carboxamide => a tetrahydrofolate + 5-formamido-1-(5-phospho-D-ribosyl)-imidazole-4-carboxamide (EC 2.1.2.3; AICARTRANSFORM-RXN)
   enzyme: AICAR transformylase, encoded by SMIL_00010156, SMIL_00016808
5. 5-formamido-1-(5-phospho-D-ribosyl)-imidazole-4-carboxamide => IMP + H2O (EC 3.5.4.10; IMPCYCLOHYDROLASE-RXN)
   enzyme: IMP cyclohydrolase, encoded by SMIL_00010156, SMIL_00016808

Genes (6): SMIL_00028077, SMIL_00011763, SMIL_00013318, SMIL_00021781, SMIL_00010156, SMIL_00016808

Identifier: PWY-6124
Synonyms: IMP biosynthesis II
Pathway class: Inosine-5'-phosphate Biosynthesis
Part of: superpathway of purine nucleotides de novo biosynthesis I
Linked pathways: 5-amino-1-(5-phospho-β-D-ribosyl)imidazole -> 5-Aminoimidazole Ribonucleotide Biosynthesis
Evidence in the reference record: computational

Summary (from the reference record of this pathway):
Summary from MetaCyc: De novo biosynthesis of purines starts with the synthesis of IMP, which can be converted to all other purines. In the bacterium Escherichia coli IMP is synthesized from 5-amino-1-(5-phospho-β-D-ribosyl)imidazole in 6 steps (see inosine-5'-phosphate biosynthesis I). In eukaryotes the pathway consists of only 5 steps. The difference is in the first two steps, which are replaced in eukaryotes with a single reaction. The first 3 steps of this pathway are catalyzed in the yeast Saccharomyces cerevisiae by individual enzymes, while the last two steps are catalyzed by a single multifunctional enzyme|. Saccharomyces cerevisiae possesses two isozymes of the multifunctional enzyme, encoded by the ADE16 and ADE17 genes. While these isozymes are indistinguishable with respect to activity, cellular location and subunit structure, they do differ in expression levels, and Ade17 is the major isozyme, accounting for approximately 90% activity[PMID 10877846, 9143321].
